Organism: Caenorhabditis elegans

Inferred computationally, by protein orthology, from the curated human pathway; names of forms and residue numbers follow that pathway's proteins.

Steps (the source gives no order):

Reaction 1: SLC26A1,2 cotransport SO4(2-), anion from extracellular region to cytosol
SLC26A1,2 cargo [cytosol] + SO4(2-) [extracellular region] => SO4(2-) [cytosol] + SLC26A1,2 cargo [extracellular region]
Catalyst: SLC26A1,2 [plasma membrane], sulfate transmembrane transporter activity
Where:
  SLC26A1,2 cargo = any of Cl-, HCO3-, oxalate, thiosulfate
  HCO3- = hydrogencarbonate
  SO4(2-) = sulfate
  SLC26A1,2 = any of Homologues of SLC26A1, Homologues of SLC26A2
  Homologues of SLC26A1 = any of sulp-7, sulp-4, sulp-1, sulp-8, sulp-5, sulp-3
  Homologues of SLC26A2 = any of sulp-7, sulp-4, sulp-1, sulp-8, sulp-5, sulp-3
PMID: 11241838, 23506885, 8300633, 7923357, 12759755, 12713736
Follows, from another pathway: Na+-driven Cl-/HCO3- exchanger transport
Leads on, in another pathway, to: Activation of inorganic sulfate forms APS; Na+-driven Cl-/HCO3- exchanger transport

Reaction 2: SLC26A4 exports I- to follicular lumen
Cl- [extracellular region] + I- [cytosol] => Cl- [cytosol] + I- [extracellular region]
Catalyst: Homologues of SLC26A4 [plasma membrane], iodide transmembrane transporter activity
Where:
  I- = iodide
  Homologues of SLC26A4 = any of sulp-7, sulp-4, sulp-1, sulp-8, sulp-5, sulp-3
PMID: 15155570, 16914891, 34345941, 24051746
Follows, from another pathway: Na+/I- cotransport (influx) by the Na+/I- symporter

Reaction 3: SLC26A3,6 exchange Cl- for HCO3-
Cl- [extracellular region] + HCO3- [cytosol] => HCO3- [extracellular region] + Cl- [cytosol]
Catalyst: SLC26A3,6 [plasma membrane], solute:inorganic anion antiporter activity
Where:
  SLC26A3,6 = any of Homologues of SLC26A3, Homologues of SLC26A6
  Homologues of SLC26A3 = any of sulp-7, sulp-4, sulp-1, sulp-8, sulp-5, sulp-3
  Homologues of SLC26A6 = any of sulp-7, sulp-4, sulp-1, sulp-8, sulp-5, sulp-3
PMID: 11247665, 8896562, 11834742, 7683425
Follows, from another pathway: Na+-driven Cl-/HCO3- exchanger transport
Leads on, in another pathway, to: Na+-driven Cl-/HCO3- exchanger transport

Reaction 4: Group 3 - Selective Cl- transport
Cl- [extracellular region] => Cl- [cytosol]
Catalyst: SLC26 chloride transporters [plasma membrane], chloride channel activity
Where:
  SLC26 chloride transporters = any of Homologues of SLC26A7, Homologues of SLC26A9
  Homologues of SLC26A7 = any of sulp-7, sulp-4, sulp-1, sulp-8, sulp-5, sulp-3
  Homologues of SLC26A9 = any of sulp-7, sulp-4, sulp-1, sulp-8, sulp-5, sulp-3
PMID: 15591059, 17673510, 11829495, 11834742

Members (6): sulp-1, sulp-3, sulp-4, sulp-5, sulp-7, sulp-8

These steps make up the pathway: Inorganic anion exchange by SLC26 transporters
Reactome R-CEL-427601

Parent pathway: SLC-mediated transport of inorganic anions

PMID: 12759755, 18400693